Organism: Magnetospirillum magneticum AMB-1, genome GCF_000009985.1 (Alphaproteobacteria); 2 of 2 orthologous groups of one pathway present.

- AdhE, Succinate-semialdehyde dehydrogenase (COG1012; EC 1.2.1.16): AMB_RS00880 (WP_011382620.1, 515 aa), AMB_RS04115 (WP_011383248.1, 485 aa), AMB_RS04160 (WP_231848966.1, 485 aa), AMB_RS06710 (WP_011383730.1, 485 aa), AMB_RS13050 (WP_011384974.1, 479 aa), AMB_RS18195 (WP_011385953.1, 496 aa)
- PutA, Proline dehydrogenase (COG0506; EC 1.5.5.2): AMB_RS12610 (WP_011384888.1, 1039 aa)

Pathway or system: Proline degradation.
